Pathway: Pentose and glucuronate interconversions - Fictibacillus arsenicus
KEGG pathway far00040
Organism: Fictibacillus arsenicus (Prokaryotes > Bacteria > Bacilli > Fictibacillus)
Genes are placed on KEGG's reference pathway by orthology. The organism may not use every step.
Class: Metabolism > Carbohydrate metabolism

Reactions:
  Xylitol <=> D-Xylulose. Xylitol + NAD+ <=> D-Xylulose + NADH + H+ (R01896, EC 1.1.1.14). Catalysed by L-iditol 2-dehydrogenase: ABE41_017275.
  D-Xylulose <=> D-Xylulose 5-phosphate. ATP + D-Xylulose <=> ADP + D-Xylulose 5-phosphate (R01639, EC 2.7.1.17). Catalysed by xylulokinase: ABE41_017255.
  2,5-Dioxopentanoate => 2-Oxoglutarate. 2,5-Dioxopentanoate + NAD+ + H2O <=> 2-Oxoglutarate + NADH + H+ (R11768, EC 1.2.1.-). Catalysed by alpha-ketoglutaric semialdehyde dehydrogenase: ABE41_017615.
  D-Ribulose 5-phosphate <=> D-Xylulose 5-phosphate (R01529, EC 5.1.3.1). Catalysed by ribulose-phosphate 3-epimerase: ABE41_009475.
